Riboflavin biosynthesis in Ruegeria arenilitoris

Class: Cofactor biosynthesis. Proteins placed by automatic annotation (unreviewed entries).

Sub-pathway: 2-hydroxy-3-oxobutyl phosphate from D-ribulose 5-phosphate
Step 1 of 1: 3,4-dihydroxy-2-butanone-4-phosphate synthase (EC 4.1.99.12). Genes: ribBA (RUA8715_00148, A0A238JT48)
  D-ribulose 5-phosphate = (2S)-2-hydroxy-3-oxobutyl phosphate + formate + H(+) [RHEA:18457]

Sub-pathway: 5-amino-6-(D-ribitylamino)uracil from GTP
Step 1 of 4: GTP cyclohydrolase II (EC 3.5.4.25). Genes: ribA (RUA8715_02797, A0A238KSY7)
  GTP + 4 H2O = 2,5-diamino-6-hydroxy-4-(5-phosphoribosylamino)-pyrimidine + formate + 2 phosphate + 3 H(+) [RHEA:23704]
Step 2 of 4: diaminohydroxyphosphoribosylaminopyrimidine deaminase (EC 3.5.4.26); 5-amino-6-(5-phosphoribosylamino)uracil reductase (EC 1.1.1.193). Genes: ribD (RUA8715_00143, A0A238JRP8)
  2,5-diamino-6-hydroxy-4-(5-phosphoribosylamino)-pyrimidine + H2O + H(+) = 5-amino-6-(5-phospho-D-ribosylamino)uracil + NH4(+) [RHEA:21868]
  5-amino-6-(5-phospho-D-ribitylamino)uracil + NADP(+) = 5-amino-6-(5-phospho-D-ribosylamino)uracil + NADPH + H(+) [RHEA:17845]

Sub-pathway: riboflavin from 2-hydroxy-3-oxobutyl phosphate and 5-amino-6-(D-ribitylamino)uracil
Step 1 of 2: 6,7-dimethyl-8-ribityllumazine synthase (EC 2.5.1.78). Genes: ribH1 (RUA8715_00149, A0A238JRS8), ribH2 (RUA8715_02515, A0A238KRJ1)
  (2S)-2-hydroxy-3-oxobutyl phosphate + 5-amino-6-(D-ribitylamino)uracil = 6,7-dimethyl-8-(1-D-ribityl)lumazine + phosphate + 2 H2O + H(+) [RHEA:26152]
